Integrated stress response (ISR) signaling pathway - Dolosigranulum pigrum
KEGG pathway dpm04156
Organism: Dolosigranulum pigrum (Prokaryotes > Bacteria > Bacilli > Dolosigranulum)
Projected from a reference pathway through KEGG orthologs, so not all of it need apply to this organism.
Class: Cellular Processes > Cell growth and death

[Genes]
FNV33_06865: tRNA-Met [K14230]
FNV33_08540: tRNA-Met [K14230]
FNV33_08565: tRNA-Met [K14230]
FNV33_08570: tRNA-Met [K14230]
dnaK (FNV33_04420): molecular chaperone DnaK [K04043]
groL (FNV33_05795): chaperonin GroEL [K04077; EC 5.6.1.7]
